UDP-N-acetyl-alpha-D-glucosamine biosynthesis in Clostridium combesii

Class: Nucleotide-sugar biosynthesis. Proteins placed by automatic annotation (unreviewed entries).

Sub-pathway: UDP-N-acetyl-alpha-D-glucosamine from N-acetyl-alpha-D-glucosamine 1-phosphate
Step 1 of 1: UDP-N-acetylglucosamine diphosphorylase (EC 2.7.7.23); glucosamine-1-phosphate N-acetyltransferase (EC 2.3.1.157). Genes: glmU (CS538_13650, A0A2G7HGC0)
  N-acetyl-alpha-D-glucosamine 1-phosphate + UTP + H(+) = UDP-N-acetyl-alpha-D-glucosamine + diphosphate [RHEA:13509]
  alpha-D-glucosamine 1-phosphate + acetyl-CoA = N-acetyl-alpha-D-glucosamine 1-phosphate + CoA + H(+) [RHEA:13725]
